One subsystem of Pgriseofulvum (Penicillium-GEMs), a genome-scale metabolic model of Penicillium griseofulvum: 7 reactions and 6 genes.
The model file names no subsystems; reactions are grouped by the subsystem or pathway that their identifiers have in BiGG, VMH, KEGG or MetaCyc, so a group may be only a fragment of its pathway.

1. no name RXN-14325
   UTP + ATP + ammonium => ADP + 2 H+ + CTP + phosphate  (CCO-CYTOSOL)
   Genes: KXG50369.1

2. no name RXN0-383
   H2O + CTP => diphosphate + CMP + H+  (CCO-CYTOSOL)
   Genes: KXG52359.1

3. nucleoside-diphosphate phosphohydrolase
   H2O + UDP => phosphate + UMP + H+  (CCO-CYTOSOL)
   Genes: KXG48629.1

4. GTP:uridine 5'-phosphotransferase
   uridine + GTP <=> GDP + UMP + H+  (CCO-CYTOSOL)
   Genes: KXG51064.1

5. no name THYMIDYLATE-5-PHOSPHATASE-RXN
   dTMP + H2O => thymidine + phosphate  (CCO-CYTOSOL)
   Genes: KXG53332.1

6. no name CYTIDINEKIN-ENZRXN
   GTP + cytidine <=> CMP + GDP + H+  (CCO-CYTOSOL)
   Genes: KXG51064.1

7. peroxyureidoacrylate/ureidoacrylate amidohydrolase
   H2O + 3-ureidoacrylate <=> H+ + aminoacrylate + carbamate  (CCO-CYTOSOL)
   Genes: KXG54594.1

Subsystem: Pyrimidine metabolism